Organism: Streptomyces venezuelae ATCC 10712. Proteins placed by automatic annotation (unreviewed entries).

Sub-pathway: phosphatidylethanolamine from CDP-diacylglycerol
Step 2 of 2: phosphatidylserine decarboxylase (EC 4.1.1.65). Genes: psd (SVEN_6302, F2REQ3)
  a 1,2-diacyl-sn-glycero-3-phospho-L-serine + H(+) = a 1,2-diacyl-sn-glycero-3-phosphoethanolamine + CO2 [RHEA:20828]

Pathway: phosphatidylethanolamine biosynthesis (phospholipid metabolism) in Streptomyces venezuelae ATCC 10712.
